MapMan bin: Amino acid metabolism > degradation > branched-chain amino acid > branched-chain alpha-keto acid dehydrogenase complex
Species: Durio zibethinus
Database: MapMan bin assignment (PLAZA 5.0)
Identifier: 4.2.7.2
Parent bin: Amino acid metabolism > degradation > branched-chain amino acid
Child terms with annotated genes: Amino acid metabolism > degradation > branched-chain amino acid > branched-chain alpha-keto acid dehydrogenase complex > E1 2-oxoisovalerate dehydrogenase subcomplex (5); Amino acid metabolism > degradation > branched-chain amino acid > branched-chain alpha-keto acid dehydrogenase complex > lipoamide acyltransferase component E2 (1); Amino acid metabolism > degradation > branched-chain amino acid > branched-chain alpha-keto acid dehydrogenase complex > dihydrolipoamide dehydrogenase component E3 (2)

Amino acid metabolism > degradation > branched-chain amino acid > branched-chain alpha-keto acid dehydrogenase complex > E1 2-oxoisovalerate dehydrogenase subcomplex (5):
Duzib041G0696 Duzib093G1399 Duzib093G1801 Duzib168G1887 Duzib264G1132

Amino acid metabolism > degradation > branched-chain amino acid > branched-chain alpha-keto acid dehydrogenase complex > lipoamide acyltransferase component E2 (1):
Duzib212G0824

Amino acid metabolism > degradation > branched-chain amino acid > branched-chain alpha-keto acid dehydrogenase complex > dihydrolipoamide dehydrogenase component E3 (2):
- Duzib151G0855
- Duzib212G0364
